Phosphatidylethanolamine biosynthesis in Lysinibacillus macroides

Class: Phospholipid metabolism. Proteins placed by automatic annotation (unreviewed entries).

Other members. Genes: ADM90_17690 (A0A0N0CV14)
